Lysine biosynthesis - Streptomyces cyclosori cg36
KEGG pathway aliq00300
Organism: Streptomyces cyclosori cg36
Derived from the reference map by orthology, which does not show that the pathway is active here.
Only part of this genome's gene assignments is listed here.
Class: Metabolism > Amino acid metabolism

Reactions
  (2S,4S)-4-Hydroxy-2,3,4,5-tetrahydrodipicolinate => 2,3,4,5-Tetrahydrodipicolinate. 2,3,4,5-Tetrahydrodipicolinate + NAD+ + H2O <=> (2S,4S)-4-Hydroxy-2,3,4,5-tetrahydrodipicolinate + NADH + H+ (R04198, EC 1.17.1.8). Catalysed by 4-hydroxy-tetrahydrodipicolinate reductase: dapB (AB5J87_09540).
  (2S,4S)-4-Hydroxy-2,3,4,5-tetrahydrodipicolinate => 2,3,4,5-Tetrahydrodipicolinate. 2,3,4,5-Tetrahydrodipicolinate + NADP+ + H2O <=> (2S,4S)-4-Hydroxy-2,3,4,5-tetrahydrodipicolinate + NADPH + H+ (R04199, EC 1.17.1.8). Catalysed by 4-hydroxy-tetrahydrodipicolinate reductase: dapB.
  LL-2,6-Diaminoheptanedioate <=> meso-2,6-Diaminoheptanedioate (R02735, EC 5.1.1.7). Catalysed by diaminopimelate epimerase: dapF (AB5J87_09285).
  2,3,4,5-Tetrahydrodipicolinate => N-Succinyl-2-L-amino-6-oxoheptanedioate. Succinyl-CoA + 2,3,4,5-Tetrahydrodipicolinate + H2O <=> CoA + N-Succinyl-2-L-amino-6-oxoheptanedioate (R04365, EC 2.3.1.117). Catalysed by 2,3,4,5-tetrahydropyridine-2,6-dicarboxylate N-succinyltransferase: dapD (AB5J87_26710).
